Organism: Avicennia marina
Source: MapMan bin assignment (PLAZA 5.0)

Component CAP-D2B (1):
MSTRG.3907

Component CAP-G2 (1):
MSTRG.23676

Component CAP-H2 (1):
MSTRG.24802

MapMan bin: Cell cycle organisation > mitosis and meiosis > chromatin condensation > condensin II complex
Identifier: 13.3.1.3
Parent bin: Cell cycle organisation > mitosis and meiosis > chromatin condensation
Child terms with annotated genes: Cell cycle organisation > mitosis and meiosis > chromatin condensation > condensin II complex > component CAP-D2B (1); Cell cycle organisation > mitosis and meiosis > chromatin condensation > condensin II complex > component CAP-G2 (1); Cell cycle organisation > mitosis and meiosis > chromatin condensation > condensin II complex > component CAP-H2 (1)
